L-lysine biosynthesis via DAP pathway in Cytobacillus kochii

Class: Amino-acid biosynthesis. Proteins placed by automatic annotation (unreviewed entries).

Sub-pathway: (S)-tetrahydrodipicolinate from L-aspartate
Step 1 of 4: aspartate kinase (EC 2.7.2.4). Genes: CKF48_00335 (A0A248TCL4), CKF48_05035 (A0A248TEU5), CKF48_16695 (A0A248TL11)
  L-aspartate + ATP = 4-phospho-L-aspartate + ADP [RHEA:23776]
Step 2 of 4: aspartate-semialdehyde dehydrogenase (EC 1.2.1.11). Genes: asd (CKF48_00340, A0A248TCK9), asd (CKF48_21970, A0A248TNP4)
  L-aspartate 4-semialdehyde + phosphate + NADP(+) = 4-phospho-L-aspartate + NADPH + H(+) [RHEA:24284]
Step 3 of 4: 4-hydroxy-tetrahydrodipicolinate synthase (EC 4.3.3.7). Genes: dapA (CKF48_00330, A0A248TCN8), dapA (CKF48_12855, A0A248TJ69)
  L-aspartate 4-semialdehyde + pyruvate = (2S,4S)-4-hydroxy-2,3,4,5-tetrahydrodipicolinate + H2O + H(+) [RHEA:34171]
Step 4 of 4: 4-hydroxy-tetrahydrodipicolinate reductase (EC 1.17.1.8). Genes: dapB (CKF48_19025, A0A248TLW8)
  (S)-2,3,4,5-tetrahydrodipicolinate + NAD(+) + H2O = (2S,4S)-4-hydroxy-2,3,4,5-tetrahydrodipicolinate + NADH + H(+) [RHEA:35323]
  (S)-2,3,4,5-tetrahydrodipicolinate + NADP(+) + H2O = (2S,4S)-4-hydroxy-2,3,4,5-tetrahydrodipicolinate + NADPH + H(+) [RHEA:35331]

Sub-pathway: LL-2,6-diaminopimelate from (S)-tetrahydrodipicolinate (acetylase route)
Step 1 of 3: tetrahydrodipicolinate N-acetyltransferase (EC 2.3.1.89). Genes: dapD (CKF48_01495, A0A248TD55)
  (S)-2,3,4,5-tetrahydrodipicolinate + acetyl-CoA + H2O = L-2-acetamido-6-oxoheptanedioate + CoA [RHEA:13085]
Step 3 of 3: N-acetyldiaminopimelate deacetylase (EC 3.5.1.47). Genes: CKF48_01490 (A0A248TD83)
  N-acetyl-(2S,6S)-2,6-diaminopimelate + H2O = (2S,6S)-2,6-diaminopimelate + acetate [RHEA:20405]

Sub-pathway: DL-2,6-diaminopimelate from LL-2,6-diaminopimelate
Step 1 of 1: diaminopimelate epimerase (EC 5.1.1.7). Genes: dapF (CKF48_19915, A0A248TMB3)
  (2S,6S)-2,6-diaminopimelate = meso-2,6-diaminopimelate [RHEA:15393]

Sub-pathway: L-lysine from DL-2,6-diaminopimelate
Step 1 of 1: diaminopimelate decarboxylase (EC 4.1.1.20). Genes: lysA (CKF48_18620, A0A248TLZ3)
  meso-2,6-diaminopimelate + H(+) = L-lysine + CO2 [RHEA:15101]
